Pathway: Polyketide sugar unit biosynthesis - Liquorilactobacillus mali
KEGG pathway lmal00523
Organism: Liquorilactobacillus mali (Prokaryotes > Bacteria > Bacilli > Liquorilactobacillus)
The steps and any description are KEGG's general ones. This genome's genes are matched to them by orthology.
Class: Metabolism > Metabolism of terpenoids and polyketides

dTDP-L-Rha biosynthesis, Glc-1P => dTDP-L-Rha (module M00793, complete in this genome)
1. D-Glucose 1-phosphate => dTDP-glucose. dTTP + D-Glucose 1-phosphate <=> Diphosphate + dTDP-glucose (R02328, EC 2.7.7.24). Catalysed by glucose-1-phosphate thymidylyltransferase: rfbA (LM596_04260), rfbA (LM596_04645).
2. dTDP-glucose => dTDP-4-oxo-6-deoxy-D-glucose. dTDP-glucose <=> dTDP-4-oxo-6-deoxy-D-glucose + H2O (R06513, EC 4.2.1.46). Catalysed by dTDP-glucose 4,6-dehydratase: rfbB (LM596_04270), rfbB (LM596_04655).
3. dTDP-4-oxo-6-deoxy-D-glucose <=> dTDP-4-dehydro-beta-L-rhamnose (R06514, EC 5.1.3.13). Catalysed by dTDP-4-dehydrorhamnose 3,5-epimerase: rfbC (LM596_04265), rfbC (LM596_04650), LM596_09845.
4. dTDP-4-dehydro-beta-L-rhamnose => dTDP-L-rhamnose. dTDP-L-rhamnose + NADP+ <=> dTDP-4-dehydro-beta-L-rhamnose + NADPH + H+ (R02777, EC 1.1.1.133). Catalysed by dTDP-4-dehydrorhamnose reductase: rfbD (LM596_04275).

Compounds on the reference map, across all species
D-Glucose 1-phosphate; dTDP-4-dehydro-beta-L-rhamnose; dTDP-glucose; dTDP-6-deoxy-beta-L-talose; dTDP-L-rhamnose; dTDP-4-amino-4,6-dideoxy-D-glucose; dTDP-D-glucuronate; dTDP-3,4-dioxo-2,6-dideoxy-D-glucose; dTDP-D-fucose; dTDP-4-dimethylamino-4,6-dideoxy-5-C-methyl-D-allose; dTDP-4-oxo-5-C-methyl-L-rhamnose; dTDP-4-amino-4,6-dideoxy-5-C-methyl-D-allose; dTDP-4-oxo-6-deoxy-D-glucose; dTDP-3-oxo-6-deoxy-D-glucose; dTDP-3-oxo-4,6-dideoxy-D-glucose; dTDP-3-amino-3,4,6-trideoxy-D-glucose; dTDP-D-desosamine; dTDP-6-deoxy-D-allose; dTDP-3-methyl-4-oxo-2,6-dideoxy-L-allose; dTDP-L-mycarose; Maltol; dTDP-L-megosamine; dTDP-L-olivose; dTDP-L-oleandrose; dTDP-4-oxo-2,6-dideoxy-D-glucose; dTDP-3-amino-3,6-dideoxy-D-glucose; dTDP-4-oxo-6-deoxy-D-allose; dTDP-4-oxo-2,6-dideoxy-L-mannose; dTDP-4-oxo-2,6-dideoxy-D-allose; dTDP-D-mycaminose; dTDP-3-amino-2,3,6-trideoxy-4-keto-D-glucose; dTDP-5-dimethyl-L-lyxose; dTDP-3-oxo-2,6-dideoxy-D-glucose; dTDP-2,6-dideoxy-D-kanosamine; dTDP-D-angolosamine; dTDP-4-oxo-2,3,6-trideoxy-D-glucose; dTDP-4-amino-2,3,4,6-tetradeoxy-D-glucose; dTDP-D-forosamine; dTDP-3-methyl-4-oxo-2,6-dideoxy-D-glucose; dTDP-3-amino-3,6-dideoxy-alpha-D-galactopyranose; dTDP-3-dimethylamino-3,6-dideoxy-alpha-D-galactopyranose; dTDP-3-dehydro-6-deoxy-alpha-D-galactopyranose; dTDP-3-acetamido-3,6-dideoxy-alpha-D-galactopyranose; dTDP-alpha-D-fucofuranose; dTDP-3-O-methyl-4-oxo-2,6-dideoxy-L-mannose; dTDP-3-N,N-dimethylamino-2,3,6-trideoxy-4-keto-D-glucose; dTDP-3-N,N-dimethylamino-4-oxo-2,3,6-trideoxy-L-allose; dTDP-4-hydroxyamino-4,6-dideoxy-alpha-D-glucose; dTDP-4-deoxy-4-thio-alpha-D-digitoxose; dTDP-3-O-methyl-beta-L-rhamnose; dTDP-4-oxo-alpha-D-xylose; dTDP-4-oxo-2-deoxy-alpha-D-pentos-2-ene; dTDP-4-oxo-2-deoxy-beta-L-xylose; dTDP-4-amino-2,4-dideoxy-beta-L-xylose; dTDP-4-methylamino-2,4-dideoxy-beta-L-xylose; dTDP-4-ethylamino-3-O-methyl-2,4-dideoxy-L-threo-pentopyranose; dTDP-3-methyl-4-oxo-alpha-D-ribopyranose; dTDP-madurosamine

Modules complete in this genome
dTDP-L-Rha biosynthesis, Glc-1P => dTDP-L-Rha (M00793)

Related pathways
Novobiocin biosynthesis; Amino sugar and nucleotide sugar metabolism; Streptomycin biosynthesis
